Pentose phosphate pathway in Virgibacillus necropolis LMG 19488
Subsystem of EMBL GEMs Virgibacillus necropolis LMG 19488, a genome-scale metabolic model of Virgibacillus necropolis LMG 19488. It holds 10 reactions and 10 genes.
The model file names no subsystems; reactions are grouped by the subsystem or pathway that their identifiers have in BiGG, VMH, KEGG or MetaCyc, so a group may be only a fragment of its pathway.

1. 2-dehydro-3-deoxy-phosphogluconate aldolase (EDA), EC 4.1.2.55
   2-Dehydro-3-deoxy-D-gluconate 6-phosphate => Glyceraldehyde 3-phosphate + Pyruvate  (cytosol)
   Genes: WP_089533023.1 or WP_089533710.1

2. Transaldolase (TALA), EC 2.2.1.2
   Glyceraldehyde 3-phosphate + Sedoheptulose 7-phosphate <=> D-Erythrose 4-phosphate + D-Fructose 6-phosphate  (cytosol)
   Genes: WP_089530614.1

3. Sedoheptulose 1,7-bisphosphate D-glyceraldehyde-3-phosphate-lyase (FBA3), EC 4.1.2.13
   Sedoheptulose 1,7-bisphosphate <=> Dihydroxyacetone phosphate + D-Erythrose 4-phosphate  (cytosol)

4. Transketolase (TKT2), EC 2.2.1.1
   D-Erythrose 4-phosphate + D-Xylulose 5-phosphate <=> D-Fructose 6-phosphate + Glyceraldehyde 3-phosphate  (cytosol)
   Genes: WP_089532471.1

5. Transketolase (TKT1), EC 2.2.1.1
   Alpha-D-Ribose 5-phosphate + D-Xylulose 5-phosphate <=> Glyceraldehyde 3-phosphate + Sedoheptulose 7-phosphate  (cytosol)
   Genes: WP_089532471.1

6. Glucose 6 phosphate isomerase (G6PI), EC 5.3.1.9
   D-Glucose 6-phosphate <=> Beta D glucose 6 phosphate  (cytosol)
   Genes: WP_089531746.1

7. Phosphogluconate dehydrogenase (GND), EC 1.1.1.44
   6-Phospho-D-gluconate + NADP+ => CO2 + NADPH + D-Ribulose 5-phosphate  (cytosol)
   Genes: WP_089533028.1

8. Ribulose 5-phosphate 3-epimerase (RPE), EC 5.1.3.1
   D-Ribulose 5-phosphate <=> D-Xylulose 5-phosphate  (cytosol)
   Genes: WP_089532661.1

9. Ribose-5-phosphate isomerase (RPI), EC 5.3.1.6
   Alpha-D-Ribose 5-phosphate <=> D-Ribulose 5-phosphate  (cytosol)
   Genes: WP_089530631.1 or WP_089531197.1

10. Sedoheptulose-bisphosphatase (SBP), EC 3.1.3.37
   H2O + Sedoheptulose 1,7-bisphosphate => Phosphate + Sedoheptulose 7-phosphate  (cytosol)
   Genes: WP_089530616.1

Genes: WP_089533023.1, WP_089533710.1, WP_089531746.1, WP_089533028.1, WP_089532661.1, WP_089530631.1, WP_089531197.1, WP_089530616.1, WP_089530614.1, WP_089532471.1